One subsystem of Path2Models BMID000000140280, a genome-scale metabolic model of Mycobacterium intracellulare MOTT-64: 15 reactions and 16 genes.
The model assigns no subsystems; reactions are grouped by the KEGG pathway of their KEGG reaction, so a group may be only a fragment of its pathway. Arrows are two-way because the pipeline did not curate directions.

reaction | equation | compartment | EC | gene rule | PMID
D-fructose-1,6-bisphosphate D-glyceraldehyde-3-phosphate-lyase (glycerone-phosphate-forming) | D-fructofuranose 1,6-bisphosphate(4-) <-> D-glyceraldehyde 3-phosphate + glycerone phosphate | intracellular | 4.1.2.13 | fbaA [OCQ_47970] or OCQ_RS25360 [OCQ_52090] | -
D-glyceraldehyde-3-phosphate aldose-ketose-isomerase | glycerone phosphate <-> D-glyceraldehyde 3-phosphate | intracellular | 5.3.1.1 | tpiA [OCQ_33000] | -
D-Fructose 1-phosphate D-glyceraldehyde-3-phosphate-lyase | D-glyceraldehyde + glycerone phosphate <-> D-fructofuranose 1-phosphate(2-) | intracellular | 4.1.2.13 | fbaA [OCQ_47970] or OCQ_RS25360 [OCQ_52090] | -
L-Fuculose-1-phosphate lactaldehyde-lyase | (S)-lactaldehyde + glycerone phosphate <-> L-fuculose 1-phosphate(2-) | intracellular | 4.1.2.17 | OCQ_RS16515 [OCQ_33990] or OCQ_RS21655 [OCQ_44410] | -
ATP:D-fructose-6-phosphate 1-phosphotransferase | H(+) + D-fructofuranose 1,6-bisphosphate(4-) + ADP <-> ATP + beta-D-fructofuranose 6-phosphate(2-) | intracellular | 2.7.1.11 | OCQ_RS18495 [OCQ_37980] or glpX [OCQ_11290] | -
D-Fructose-1,6-bisphosphate 1-phosphohydrolase | H2O + D-fructofuranose 1,6-bisphosphate(4-) <-> beta-D-fructofuranose 6-phosphate(2-) + phosphate | intracellular | 3.1.3.11 | glpX [OCQ_11290] or OCQ_RS18495 [OCQ_37980] | -
ATP:D-fructose 6-phosphotransferase | H(+) + ADP + beta-D-fructofuranose 6-phosphate(2-) <-> beta-D-fructofuranose + ATP | intracellular | 2.7.1.1, 2.7.1.4 | OCQ_RS04640 [OCQ_09370] | -
D-Mannitol:NAD+ 2-oxidoreductase | H(+) + NADH(2-) + beta-D-fructofuranose <-> D-mannitol + NAD(+) | intracellular | 1.1.1.11, 1.1.1.67 | OCQ_RS23615 [OCQ_48460] | -
D-mannose-6-phosphate aldose-ketose-isomerase | beta-D-fructofuranose 6-phosphate(2-) <-> D-mannopyranose 6-phosphate(2-) | intracellular | 5.3.1.8 | manA [OCQ_42040] | -
D-mannose 6-phosphate 1,6-phosphomutase | alpha-D-mannose 1-phosphate(2-) <-> D-mannopyranose 6-phosphate(2-) | intracellular | 5.4.2.8 | OCQ_RS20490 [OCQ_42060] or OCQ_RS20850 [OCQ_42790] | -
diphosphate:D-fructose-6-phosphate 1-phosphotransferase | H(+) + D-fructofuranose 1,6-bisphosphate(4-) + phosphate <-> diphosphate(3-) + beta-D-fructofuranose 6-phosphate(2-) | intracellular | 2.7.1.90 | glpX [OCQ_11290] or OCQ_RS18495 [OCQ_37980] | -
GTP:alpha-D-mannose-1-phosphate guanylyltransferase | H(+) + GTP + alpha-D-mannose 1-phosphate(2-) <-> diphosphate(3-) + GDP-alpha-D-mannose | intracellular | 2.7.7.13 | manB [OCQ_42140] | -
GDP-mannose 4,6-hydro-lyase (GDP-4-dehydro-6-deoxy-D-mannose-forming) | H2O + GDP-4-dehydro-6-deoxy-alpha-D-mannose(2-) <-> GDP-alpha-D-mannose | intracellular | 4.2.1.47 | gmd [OCQ_31640] or OCQ_RS15450 [OCQ_31770] | -
GDP:D-mannose-1-phosphate guanylyltransferase | H(+) + GDP-alpha-D-mannose + phosphate <-> H(+) + GDP(2-) + alpha-D-mannose 1-phosphate(2-) | intracellular | 2.7.7.22 | manB [OCQ_42140] | -
GDP-L-fucose:NADP+ 4-oxidoreductase (3,5-epimerizing) | H(+) + GDP-4-dehydro-6-deoxy-alpha-D-mannose(2-) + NADPH <-> GDP-beta-L-fucose(2-) + NADP(+) | intracellular | 1.1.1.271 | OCQ_RS15390 [OCQ_31630] | -

Subsystem: Fructose and mannose metabolism